MapMan bin: Nutrient uptake > metal homeostasis > iron > chelation-based strategy uptake > iron-mobilizing coumarin biosynthesis > scopoletin 8-hydroxylase
Species: Brassica rapa
Database: MapMan bin assignment (PLAZA 5.0)
Identifier: 25.4.2.2.3.2
Parent bin: Nutrient uptake > metal homeostasis > iron > chelation-based strategy uptake > iron-mobilizing coumarin biosynthesis

Genes assigned to this bin (3):
- BraA01t04097Z
- BraA03t12941Z
- BraA05t22461Z
